L-alanine degradation via transaminase pathway in Rhipidura dahli

Class: Amino-acid degradation. Proteins placed by automatic annotation (unreviewed entries).

Sub-pathway: pyruvate from L-alanine
Step 1 of 1: alanine transaminase (EC 2.6.1.2). Genes: Gpt2 (RHIDAH_R05188, A0A7K9WAM2)
  L-alanine + 2-oxoglutarate = pyruvate + L-glutamate [RHEA:19453]
